F11R
Organism: Sus scrofa

Ligands in cell-cell communication lists:
JAM2: listed by ConnectomeDB2025; inferred from the human pair; PMID 25119047